CMP-3-deoxy-D-manno-octulosonate biosynthesis in Proteus myxofaciens ATCC 19692

Class: Nucleotide-sugar biosynthesis. Proteins placed by automatic annotation (unreviewed entries).

Sub-pathway: CMP-3-deoxy-D-manno-octulosonate from 3-deoxy-D-manno-octulosonate and CTP
Step 1 of 1: 3-deoxy-manno-octulosonate cytidylyltransferase (EC 2.7.7.38). Genes: kdsB (M983_2806, A0A198FDV6)
  3-deoxy-alpha-D-manno-oct-2-ulosonate + CTP = CMP-3-deoxy-beta-D-manno-octulosonate + diphosphate [RHEA:23448]
